Isomerases: intramolecular transferases (EC 5.4) in the metabolic network rhea_RHORT of Rhodospirillum rubrum (strain ATCC 11170 / ATH 1.1.1 / DSM 467 / LMG 4362 / NCIMB 8255 / S1)

- tRNA pseudouridine(38-40) synthase: uridine(38/39/40) in tRNA <=> pseudouridine(38/39/40) in tRNA [generic compartment 1]. Genes: Rru_A3352. EC 5.4.99.12
- tRNA pseudouridine(55) synthase: uridine(55) in tRNA <=> pseudouridine(55) in tRNA [generic compartment 1]. Genes: Rru_A3783. EC 5.4.99.25
- phosphoglucosamine mutase: alpha-D-glucosamine 6-phosphate <=> alpha-D-glucosamine 1-phosphate [generic compartment 1]. Genes: Rru_A1100. EC 5.4.2.10
